Phytohormone action > signalling peptides > NCRP (non-cysteine-rich-peptide) category > PIP/PIPL-peptide activity > PIP/PIPL-precursor polypeptide
Tarenaya hassleriana, MapMan bin assignment (PLAZA 5.0)

Identifier: 11.10.1.1.1
Parent bin: Phytohormone action > signalling peptides > NCRP (non-cysteine-rich-peptide) category > PIP/PIPL-peptide activity

Genes assigned to this bin (6):
- THA.LOC104807602
- THA.LOC104813832
- THA.LOC109116433
- THA.LOC109116703
- THA.LOC109116905
- THA.LOC109116964
